Nicotinate and nicotinamide metabolism in unclassified Agathobaculum (metagenomic species pangenome msp_1128)
Subsystem of Gut microbiome atlas model msp_1128, a genome-scale metabolic model of unclassified Agathobaculum (metagenomic species pangenome msp_1128). It holds 11 reactions.
The model file names no subsystems; reactions are grouped by the subsystem or pathway that their identifiers have in BiGG, VMH, KEGG or MetaCyc, so a group may be only a fragment of its pathway.

1. NAD+ phosphohydrolase (rxn00076), EC 3.6.1.22, 3.6.1.9
   H2O + NAD -> AMP + Nicotinamide ribonucleotide  (cytosol)

2. ATP:nicotinamide-nucleotide adenylyltransferase (rxn00105), EC 2.7.7.1, 2.7.7.18
   ATP + Nicotinamide ribonucleotide <-> NAD + PPi  (cytosol)

3. Nicotinamide-D-ribonucleotide amidohydrolase (rxn01669), EC 3.5.1.42
   H2O + Nicotinamide ribonucleotide -> NH3 + Nicotinate ribonucleotide  (cytosol)

4. Nicotinate D-ribonucleotide:pyrophosphate phosphoribosyltransferase (rxn01265), EC 2.4.2.11
   PPi + Nicotinate ribonucleotide <-> H+ + PRPP + Niacin  (cytosol)

5. ATP:nicotinamide-nucleotide adenylyltransferase (rxn02155), EC 2.7.7.1, 2.7.7.18
   ATP + Nicotinate ribonucleotide <-> PPi + Deamido-NAD  (cytosol)

6. Deamido-NAD+:L-glutamine amido-ligase (AMP-forming) (rxn00190), EC 6.3.5.1
   H2O + ATP + L-Glutamine + Deamido-NAD -> NAD + PPi + AMP + L-Glutamate  (cytosol)

7. Deamino-NAD+ nucleotidohydrolase (rxn02154), EC 3.6.1.9, 3.6.1.22
   H2O + Deamido-NAD -> AMP + Nicotinate ribonucleotide  (cytosol)

8. Nicotinate D-ribonucleotide phosphohydrolase (rxn02400), EC 3.1.3.5
   H2O + Nicotinate ribonucleotide -> Phosphate + H+ + Nicotinate D-ribonucleoside  (cytosol)

9. Nicotinamide ribonucleotide phosphohydrolase (rxn01670), EC 3.1.3.5
   H2O + Nicotinamide ribonucleotide -> Phosphate + H+ + N-Ribosylnicotinamide  (cytosol)

10. Nicotinamide amidohydrolase (rxn00938), EC 3.5.1.19
   H2O + Nicotinamide -> NH3 + Niacin  (cytosol)

11. nicotinate:NADP+ 6-oxidoreductase (hydroxylating) (rxn01261), EC 1.17.1.5
   NADPH + H+ + 6-Hydroxynicotinate -> H2O + NADP + Niacin  (cytosol)